One subsystem of AGORA2 Eggerthella lenta 11C, a genome-scale metabolic model of Eggerthella lenta 11C, version 2.01: 23 reactions and 42 genes.

reaction | equation | compartment | EC | gene rule | PMID
alcohol dehydrogenase (ethanol) | Ethanol + NAD+ ⇌ Acetaldehyde + H+ + NADH | cytosol | 1.1.1.1, 1.1.1.71 | (Eggerthella_lenta_11C.CDS.2701_CDS or Eggerthella_lenta_11C.CDS.2701) or (Eggerthella_lenta_11C.CDS.2701 or Eggerthella_lenta_11C.CDS.2701_CDS) | -
Aldehyde Dehydrogenase (Acetaldehyde, NAD) | Acetaldehyde + H2O + NAD+ → Acetate + 2 H+ + NADH | cytosol | 1.2.1.3, 1.2.1.5 | Eggerthella_lenta_11C.CDS.2702_CDS or Eggerthella_lenta_11C.CDS.2702 | -
Acetyl Coenzyme A Synthetase | Acetate + ATP + CoA → Acetyl-CoA + AMP + Diphosphate | cytosol | 6.2.1.1 | Eggerthella_lenta_11C.CDS.2720 or Eggerthella_lenta_11C.CDS.1082_CDS or Eggerthella_lenta_11C.CDS.1082 or Eggerthella_lenta_11C.CDS.2720_CDS | -
Enolase | D-Glycerate 2-phosphate ⇌ H2O + Phosphoenolpyruvate | cytosol | 4.2.1.11 | Eggerthella_lenta_11C.CDS.1922 or Eggerthella_lenta_11C.CDS.1922_CDS | -
Pyruvate Kinase | ADP + H+ + Phosphoenolpyruvate → ATP + Pyruvate | cytosol | 2.7.1.40 | Eggerthella_lenta_11C.CDS.2289_CDS or Eggerthella_lenta_11C.CDS.2289 | -
L-Lactate Dehydrogenase | L-lactate + NAD+ ⇌ H+ + NADH + Pyruvate | cytosol | 1.1.1.27 | (Eggerthella_lenta_11C.CDS.2489 or Eggerthella_lenta_11C.CDS.2489_CDS) or (Eggerthella_lenta_11C.CDS.2489 or Eggerthella_lenta_11C.CDS.2489_CDS) | -
Pyruvate,phosphate dikinase. | ATP + phosphate + Pyruvate → AMP + H+ + Phosphoenolpyruvate + Diphosphate | cytosol | 2.7.9.1 | Eggerthella_lenta_11C.CDS.155 or Eggerthella_lenta_11C.CDS.155_CDS | -
fructose-1-phosphate kinase | ATP + D-Fructose 1-phosphate → ADP + D-Fructose 1,6-bisphosphate + H+ | cytosol | 2.7.1.56 | Eggerthella_lenta_11C.CDS.1845_CDS or Eggerthella_lenta_11C.CDS.1845 | -
Fructose-Bisphosphate Aldolase | D-Fructose 1,6-bisphosphate ⇌ Dihydroxyacetone phosphate + Glyceraldehyde 3-phosphate | cytosol | 4.1.2.13 | (Eggerthella_lenta_11C.CDS.1881_CDS or Eggerthella_lenta_11C.CDS.1881) or (Eggerthella_lenta_11C.CDS.857_CDS or Eggerthella_lenta_11C.CDS.857) | -
Triose-Phosphate Isomerase | Dihydroxyacetone phosphate ⇌ Glyceraldehyde 3-phosphate | cytosol | 5.3.1.1 | Eggerthella_lenta_11C.CDS.1034_CDS or Eggerthella_lenta_11C.CDS.1034 | -
Glyceraldehyde-3-Phosphate Dehydrogenase | Glyceraldehyde 3-phosphate + NAD+ + phosphate ⇌ 3-Phospho-D-glyceroyl phosphate + H+ + NADH | cytosol | 1.2.1.12, 1.2.1.59 | Eggerthella_lenta_11C.CDS.1032 or Eggerthella_lenta_11C.CDS.1032_CDS | -
Acylphosphatase | 3-Phospho-D-glyceroyl phosphate + H2O → 3-Phospho-D-glycerate + H+ + phosphate | cytosol | 3.6.1.7 | Eggerthella_lenta_11C.CDS.2896 or Eggerthella_lenta_11C.CDS.2896_CDS | -
Phosphoglycerate Kinase | 3-Phospho-D-glycerate + ATP ⇌ 3-Phospho-D-glyceroyl phosphate + ADP | cytosol | 2.7.2.3 | Eggerthella_lenta_11C.CDS.1033 or Eggerthella_lenta_11C.CDS.1033_CDS | -
Phosphoglycerate Mutase | D-Glycerate 2-phosphate ⇌ 3-Phospho-D-glycerate | cytosol | 5.4.2.1, 5.4.2.11, 5.4.2.12 | Eggerthella_lenta_11C.CDS.1035_CDS or Eggerthella_lenta_11C.CDS.1035 | -
Fructose-Bisphosphatase | D-Fructose 1,6-bisphosphate + H2O → D-Fructose 6-phosphate + phosphate | cytosol | 3.1.3.11 | (Eggerthella_lenta_11C.CDS.248 or Eggerthella_lenta_11C.CDS.248_CDS) or (Eggerthella_lenta_11C.CDS.111_CDS or Eggerthella_lenta_11C.CDS.111) | -
beta-D-Glucose 6-phosphate ketol-isomerase | beta-D-glucose 6-phosphate ⇌ D-Fructose 6-phosphate | cytosol | 5.3.1.9 | Eggerthella_lenta_11C.CDS.2895 or Eggerthella_lenta_11C.CDS.2895_CDS | -
Glucose-6-Phosphate Isomerase | D-Glucose 6-phosphate ⇌ D-Fructose 6-phosphate | cytosol | 5.3.1.9 | Eggerthella_lenta_11C.CDS.2895_CDS or Eggerthella_lenta_11C.CDS.2895 | -
pyruvate dehydrogenase (dihydrolipoamide dehydrogenase) | dihydrolipoamide + NAD+ → H+ + lipoamide + NADH | cytosol | 1.8.1.4 | Eggerthella_lenta_11C.CDS.2374 or Eggerthella_lenta_11C.CDS.2374_CDS | -
Phosphoenolpyruvate Carboxykinase (GTP) | GTP + Oxaloacetate → CO2 + GDP + Phosphoenolpyruvate | cytosol | 4.1.1.32 | Eggerthella_lenta_11C.CDS.293 or Eggerthella_lenta_11C.CDS.293_CDS | -
Phosphofructokinase | ATP + D-Tagatose 6-phosphate → ADP + H+ + D-Tagatose 1,6-biphosphate | cytosol | 2.7.1.11 | Eggerthella_lenta_11C.CDS.1845 or Eggerthella_lenta_11C.CDS.1845_CDS | -
Phosphoglucomutase | D-Glucose 1-phosphate ⇌ D-Glucose 6-phosphate | cytosol | 5.4.2.2, 5.4.2.5, 5.4.2.8 | - | -
alpha-D-Glucose 6-phosphate ketol-isomerase | D-Glucose 6-phosphate ⇌ beta-D-glucose 6-phosphate | cytosol | 5.3.1.9 | Eggerthella_lenta_11C.CDS.2895_CDS or Eggerthella_lenta_11C.CDS.2895 | -
D-Glyceraldehyde:NAD+ Oxidoreductase Ec:1.2.1.3 | D-Glyceraldehyde + H2O + NAD+ ⇌ D-glycerate + 2 H+ + NADH | cytosol | 1.2.1.3 | Eggerthella_lenta_11C.CDS.2702 or Eggerthella_lenta_11C.CDS.2702_CDS | -

Genes: Eggerthella_lenta_11C.CDS.2720, Eggerthella_lenta_11C.CDS.1082_CDS, Eggerthella_lenta_11C.CDS.1082, Eggerthella_lenta_11C.CDS.2720_CDS, Eggerthella_lenta_11C.CDS.2896, Eggerthella_lenta_11C.CDS.2896_CDS, Eggerthella_lenta_11C.CDS.2701_CDS, Eggerthella_lenta_11C.CDS.2701, Eggerthella_lenta_11C.CDS.2702_CDS, Eggerthella_lenta_11C.CDS.2702, Eggerthella_lenta_11C.CDS.1922, Eggerthella_lenta_11C.CDS.1922_CDS, Eggerthella_lenta_11C.CDS.1881_CDS, Eggerthella_lenta_11C.CDS.1881, Eggerthella_lenta_11C.CDS.857_CDS, Eggerthella_lenta_11C.CDS.857, Eggerthella_lenta_11C.CDS.248, Eggerthella_lenta_11C.CDS.248_CDS, Eggerthella_lenta_11C.CDS.111_CDS, Eggerthella_lenta_11C.CDS.111, Eggerthella_lenta_11C.CDS.1845_CDS, Eggerthella_lenta_11C.CDS.1845, Eggerthella_lenta_11C.CDS.2895_CDS, Eggerthella_lenta_11C.CDS.2895, Eggerthella_lenta_11C.CDS.1032, Eggerthella_lenta_11C.CDS.1032_CDS, Eggerthella_lenta_11C.CDS.2489, Eggerthella_lenta_11C.CDS.2489_CDS, Eggerthella_lenta_11C.CDS.2374, Eggerthella_lenta_11C.CDS.2374_CDS, Eggerthella_lenta_11C.CDS.293, Eggerthella_lenta_11C.CDS.293_CDS, Eggerthella_lenta_11C.CDS.1033, Eggerthella_lenta_11C.CDS.1033_CDS, Eggerthella_lenta_11C.CDS.1035_CDS, Eggerthella_lenta_11C.CDS.1035, Eggerthella_lenta_11C.CDS.155, Eggerthella_lenta_11C.CDS.155_CDS, Eggerthella_lenta_11C.CDS.2289_CDS, Eggerthella_lenta_11C.CDS.2289, Eggerthella_lenta_11C.CDS.1034_CDS, Eggerthella_lenta_11C.CDS.1034

Subsystem: Glycolysis/gluconeogenesis